aerobic respiration I (cytochrome c)

Organism: Zea mays B73
Source: MaizeGDB_E2P2_B73 E2P2 pathway table (computationally predicted pathway/genome database)

Identifier: PWY-3781
Pathway class: Aerobic Respiration; Electron Transfer Chains
Evidence in the reference record: computational

Summary (from the reference record of this pathway):
NADH and FADH2 are formed in the glycolytic and TCA cycles. Each of these energy-rich molecules has a pair of electrons with high transfer potential. The free energy liberated during transfer of those electrons can be used for synthesizing ATP. This electron transfer is performed by a series of four large electron carriers complexes also known as complex I-IV (electron transport chain or respiratory chain), present in the inner mitochondrial membrane. These complexes facilitate the passage of electrons from lower to higher redox potentials. Of those complexes, complex I and II are involved in the oxidation of NADH and FADH2. The flow of electrons resulting from this oxidation causes protons to be pumped from the matrix side to the intermembrane space. This flow generates a proton-motive force composed of a pH gradient and a membrane potential. Those protons flow back into the matrix through various routes. Particularly, protons flow back through the ATP-synthesizing complex embedded in the mitochondrial membrane leading to the synthesis of ATP. Aerobic respiration combines the transport of electrons resulting from the oxidation of NADH and FADH2, paralleled with the creation of a proton gradient and accompanying membrane potential, leading to the synthesis of ATP.

Reactions in order:
1. 5 H+ [in] + NADH [in] + a ubiquinone <=> 4 H+ [out] + NAD+ [in] + a ubiquinol (EC 7.1.1.2; NADH-DEHYDROG-A-RXN; location: inner membrane (sensu Gram-negative Bacteria))
   no enzyme is linked to this step in the database
2. a ubiquinol + 2 oxidized c-type cytochrome [out] => 2 H+ [out] + a ubiquinone + 2 reduced c-type cytochrome [out] (EC 7.1.1.8; 1.10.2.2-RXN)
   no enzyme is linked to this step in the database
3. dioxygen [in] + 8 H+ [in] + 4 reduced c-type cytochrome [out] => 4 H+ [out] + 2 H2O [in] + 4 oxidized c-type cytochrome [out] (EC 7.1.1.9; CYTOCHROME-C-OXIDASE-RXN)
   enzyme: cytochrome-c oxidase, encoded by Zm00001eb002930, Zm00001eb003330, Zm00001eb003340, Zm00001eb005350, Zm00001eb006340, Zm00001eb010330, Zm00001eb010650, Zm00001eb012150, Zm00001eb012970, Zm00001eb015140, Zm00001eb017160, Zm00001eb019320, Zm00001eb020380, Zm00001eb022250, Zm00001eb024070, Zm00001eb025240, Zm00001eb026270, Zm00001eb030480, Zm00001eb032320, Zm00001eb035240, Zm00001eb035760, Zm00001eb037450, Zm00001eb041380, Zm00001eb051000, Zm00001eb051590, Zm00001eb052140, Zm00001eb052880, Zm00001eb054890, Zm00001eb056880, Zm00001eb059190, Zm00001eb061240, Zm00001eb064660, Zm00001eb064700, Zm00001eb065320, Zm00001eb065650, Zm00001eb066310, Zm00001eb068230, Zm00001eb071750, Zm00001eb072800, Zm00001eb076040, Zm00001eb076830, Zm00001eb077530, Zm00001eb077560, Zm00001eb077810, Zm00001eb083670, Zm00001eb083880, Zm00001eb084830, Zm00001eb086170, Zm00001eb089000, Zm00001eb091520, Zm00001eb094630, Zm00001eb096090, Zm00001eb097140, Zm00001eb102980, Zm00001eb110010, Zm00001eb110890, Zm00001eb114380, Zm00001eb114390, Zm00001eb114710, Zm00001eb116480, Zm00001eb117060, Zm00001eb117600, Zm00001eb120840, Zm00001eb123290, Zm00001eb124470, Zm00001eb129580, Zm00001eb134810, Zm00001eb135310, Zm00001eb135860, Zm00001eb138240, Zm00001eb140440, Zm00001eb140740, Zm00001eb142890, Zm00001eb143560, Zm00001eb145540, Zm00001eb145770, Zm00001eb148530, Zm00001eb149620, Zm00001eb149700, Zm00001eb149920, Zm00001eb152880, Zm00001eb153890, Zm00001eb154870, Zm00001eb159630, Zm00001eb160750, Zm00001eb160780, Zm00001eb160990, Zm00001eb161900, Zm00001eb162670, Zm00001eb162760, Zm00001eb165250, Zm00001eb169040, Zm00001eb169670, Zm00001eb169740, Zm00001eb170200, Zm00001eb177750, Zm00001eb183180, Zm00001eb183560, Zm00001eb187950, Zm00001eb188450, Zm00001eb190450, Zm00001eb193500, Zm00001eb195620, Zm00001eb195840, Zm00001eb199070, Zm00001eb202110, Zm00001eb202650, Zm00001eb207310, Zm00001eb210420, Zm00001eb210970, Zm00001eb211680, Zm00001eb213020, Zm00001eb213580, Zm00001eb216830, Zm00001eb219450, Zm00001eb220980, Zm00001eb221840, Zm00001eb223430, Zm00001eb225250, Zm00001eb226290, Zm00001eb226830, Zm00001eb226970, Zm00001eb227360, Zm00001eb227540, Zm00001eb230920, Zm00001eb231080, Zm00001eb232880, Zm00001eb237300, Zm00001eb240180, Zm00001eb240930, Zm00001eb242680, Zm00001eb243540, Zm00001eb243740, Zm00001eb243850, Zm00001eb247440, Zm00001eb249870, Zm00001eb250660, Zm00001eb251420, Zm00001eb253220, Zm00001eb253570, Zm00001eb254360, Zm00001eb258980, Zm00001eb259440, Zm00001eb260040, Zm00001eb260770, Zm00001eb264840, Zm00001eb266810, Zm00001eb268800, Zm00001eb276220, Zm00001eb276940, Zm00001eb277960, Zm00001eb278240, Zm00001eb279350, Zm00001eb279920, Zm00001eb280270, Zm00001eb281640, Zm00001eb284850, Zm00001eb285330, Zm00001eb287910, Zm00001eb288260, Zm00001eb293000, Zm00001eb293520, Zm00001eb293980, Zm00001eb296450, Zm00001eb296600, Zm00001eb297450, Zm00001eb297580, Zm00001eb298470, Zm00001eb300690, Zm00001eb303920, Zm00001eb305370, Zm00001eb305620, Zm00001eb306130, Zm00001eb306710, Zm00001eb308960, Zm00001eb309720, Zm00001eb309960, Zm00001eb312400, Zm00001eb312530, Zm00001eb315860, Zm00001eb316210, Zm00001eb317070, Zm00001eb320660, Zm00001eb326090, Zm00001eb327590, Zm00001eb327600, Zm00001eb328240, Zm00001eb328630, Zm00001eb329770, Zm00001eb330270, Zm00001eb333280, Zm00001eb333410, Zm00001eb336860, Zm00001eb344620, Zm00001eb345080, Zm00001eb345230, Zm00001eb348250, Zm00001eb349000, Zm00001eb353160, Zm00001eb357910, Zm00001eb358050, Zm00001eb359350, Zm00001eb363330, Zm00001eb364980, Zm00001eb370280, Zm00001eb372370, Zm00001eb372540, Zm00001eb372990, Zm00001eb374510, Zm00001eb374520, Zm00001eb377380, Zm00001eb378710, Zm00001eb384510, Zm00001eb384560, Zm00001eb387760, Zm00001eb388320, Zm00001eb390310, Zm00001eb395770, Zm00001eb396480, Zm00001eb399230, Zm00001eb401590, Zm00001eb402420, Zm00001eb403530, Zm00001eb404930, Zm00001eb405990, Zm00001eb406960, Zm00001eb411060, Zm00001eb413360, Zm00001eb417050, Zm00001eb418010, Zm00001eb420510, Zm00001eb422180, Zm00001eb422810, Zm00001eb422990, Zm00001eb423020, Zm00001eb424400, Zm00001eb424590, Zm00001eb424980, Zm00001eb426720, Zm00001eb431340, Zm00001eb433270, Zm00001eb433480, Zm00001eb434250, Zm00001eb434650, Zm00001eb434760, Zm00001eb436440, Zm00001eb437480, Zm00001eb443030
4. a ubiquinone + succinate [in] => a ubiquinol + fumarate [in] (EC 1.3.5.1; SUCCINATE-DEHYDROGENASE-UBIQUINONE-RXN; location: inner membrane (sensu Gram-negative Bacteria))
   enzyme: succinate dehydrogenase, encoded by Zm00001eb017710, Zm00001eb018220, Zm00001eb044740, Zm00001eb069360, Zm00001eb071910, Zm00001eb097190, Zm00001eb097260, Zm00001eb100150, Zm00001eb117970, Zm00001eb173490, Zm00001eb175570, Zm00001eb221180, Zm00001eb229330, Zm00001eb261270, Zm00001eb290870, Zm00001eb299550, Zm00001eb306180, Zm00001eb315360, Zm00001eb337870, Zm00001eb358070, Zm00001eb375150, Zm00001eb422230, Zm00001eb442300

Genes (271): Zm00001eb002930, Zm00001eb003330, Zm00001eb003340, Zm00001eb005350, Zm00001eb006340, Zm00001eb010330, Zm00001eb010650, Zm00001eb012150, Zm00001eb012970, Zm00001eb015140, Zm00001eb017160, Zm00001eb019320, Zm00001eb020380, Zm00001eb022250, Zm00001eb024070, Zm00001eb025240, Zm00001eb026270, Zm00001eb030480, Zm00001eb032320, Zm00001eb035240, Zm00001eb035760, Zm00001eb037450, Zm00001eb041380, Zm00001eb051000, Zm00001eb051590, Zm00001eb052140, Zm00001eb052880, Zm00001eb054890, Zm00001eb056880, Zm00001eb059190, Zm00001eb061240, Zm00001eb064660, Zm00001eb064700, Zm00001eb065320, Zm00001eb065650, Zm00001eb066310, Zm00001eb068230, Zm00001eb071750, Zm00001eb072800, Zm00001eb076040, Zm00001eb076830, Zm00001eb077530, Zm00001eb077560, Zm00001eb077810, Zm00001eb083670, Zm00001eb083880, Zm00001eb084830, Zm00001eb086170, Zm00001eb089000, Zm00001eb091520, Zm00001eb094630, Zm00001eb096090, Zm00001eb097140, Zm00001eb102980, Zm00001eb110010, Zm00001eb110890, Zm00001eb114380, Zm00001eb114390, Zm00001eb114710, Zm00001eb116480, Zm00001eb117060, Zm00001eb117600, Zm00001eb120840, Zm00001eb123290, Zm00001eb124470, Zm00001eb129580, Zm00001eb134810, Zm00001eb135310, Zm00001eb135860, Zm00001eb138240, Zm00001eb140440, Zm00001eb140740, Zm00001eb142890, Zm00001eb143560, Zm00001eb145540, Zm00001eb145770, Zm00001eb148530, Zm00001eb149620, Zm00001eb149700, Zm00001eb149920, Zm00001eb152880, Zm00001eb153890, Zm00001eb154870, Zm00001eb159630, Zm00001eb160750, Zm00001eb160780, Zm00001eb160990, Zm00001eb161900, Zm00001eb162670, Zm00001eb162760, Zm00001eb165250, Zm00001eb169040, Zm00001eb169670, Zm00001eb169740, Zm00001eb170200, Zm00001eb177750, Zm00001eb183180, Zm00001eb183560, Zm00001eb187950, Zm00001eb188450, Zm00001eb190450, Zm00001eb193500, Zm00001eb195620, Zm00001eb195840, Zm00001eb199070, Zm00001eb202110, Zm00001eb202650, Zm00001eb207310, Zm00001eb210420, Zm00001eb210970, Zm00001eb211680, Zm00001eb213020, Zm00001eb213580, Zm00001eb216830, Zm00001eb219450, Zm00001eb220980, Zm00001eb221840, Zm00001eb223430, Zm00001eb225250, Zm00001eb226290, Zm00001eb226830, Zm00001eb226970, Zm00001eb227360, Zm00001eb227540, Zm00001eb230920, Zm00001eb231080, Zm00001eb232880, Zm00001eb237300, Zm00001eb240180, Zm00001eb240930, Zm00001eb242680, Zm00001eb243540, Zm00001eb243740, Zm00001eb243850, Zm00001eb247440, Zm00001eb249870, Zm00001eb250660, Zm00001eb251420, Zm00001eb253220, Zm00001eb253570, Zm00001eb254360, Zm00001eb258980, PCMP-H61_0, Zm00001eb260040, Zm00001eb260770, Zm00001eb264840, Zm00001eb266810, Zm00001eb268800, Zm00001eb276220, Zm00001eb276940, Zm00001eb277960, Zm00001eb278240, Zm00001eb279350, Zm00001eb279920, Zm00001eb280270, Zm00001eb281640, Zm00001eb284850, Zm00001eb285330, Zm00001eb287910, Zm00001eb288260, Zm00001eb293000, Zm00001eb293520, Zm00001eb293980, Zm00001eb296450, Zm00001eb296600, Zm00001eb297450, Zm00001eb297580, Zm00001eb298470, Zm00001eb300690, Zm00001eb303920, Zm00001eb305370, Zm00001eb305620, Zm00001eb306130, Zm00001eb306710, Zm00001eb308960, Zm00001eb309720, Zm00001eb309960, Zm00001eb312400, Zm00001eb312530, Zm00001eb315860, Zm00001eb316210, Zm00001eb317070, Zm00001eb320660, Zm00001eb326090, Zm00001eb327590, PCMP-E20_3, PCMP-E54, Zm00001eb328630, Zm00001eb329770, PCMP-E40_2, Zm00001eb333280, Zm00001eb333410, Zm00001eb336860, Zm00001eb344620, Zm00001eb345080, Zm00001eb345230, Zm00001eb348250, Zm00001eb349000, Zm00001eb353160, Zm00001eb357910, Zm00001eb358050, Zm00001eb359350, Zm00001eb363330, Zm00001eb364980, Zm00001eb370280, Zm00001eb372370, Zm00001eb372540, Zm00001eb372990, Zm00001eb374510, Zm00001eb374520, Zm00001eb377380, Zm00001eb378710, cox3, Zm00001eb384560, Zm00001eb387760, Zm00001eb388320, Zm00001eb390310, Zm00001eb395770, Zm00001eb396480, Zm00001eb399230, Zm00001eb401590, Zm00001eb402420, Zm00001eb403530, Zm00001eb404930, Zm00001eb405990, Zm00001eb406960, Zm00001eb411060, Zm00001eb413360, PCMP-E63, Zm00001eb418010, Zm00001eb420510, Zm00001eb422180, PCMP-E76_2, Zm00001eb422990, Zm00001eb423020, Zm00001eb424400, Zm00001eb424590, Zm00001eb424980, Zm00001eb426720, Zm00001eb431340, Zm00001eb433270, Zm00001eb433480, Zm00001eb434250, Zm00001eb434650, Zm00001eb434760, Zm00001eb436440, Zm00001eb437480, Zm00001eb443030, Zm00001eb017710, Zm00001eb018220, Zm00001eb044740, Zm00001eb069360, Zm00001eb071910, Zm00001eb097190, Zm00001eb097260, Zm00001eb100150, Zm00001eb117970, sdh2-rps14, Zm00001eb175570, Zm00001eb221180, Zm00001eb229330, Zm00001eb261270, Zm00001eb290870, Zm00001eb299550, Zm00001eb306180, Zm00001eb315360, Zm00001eb337870, Zm00001eb358070, SDH2-1_5, Zm00001eb422230, Zm00001eb442300
